L-threonine biosynthesis in Tistrella mobilis KA081020-065

Class: Amino-acid biosynthesis. Proteins placed by automatic annotation (unreviewed entries).

Sub-pathway: L-threonine from L-aspartate
Step 1 of 5: aspartate kinase (EC 2.7.2.4). Genes: lysC (TMO_0375, I3THH6)
  L-aspartate + ATP = 4-phospho-L-aspartate + ADP [RHEA:23776]
Step 2 of 5: aspartate-semialdehyde dehydrogenase (EC 1.2.1.11). Genes: asd (TMO_3012, I3TQ12)
  L-aspartate 4-semialdehyde + phosphate + NADP(+) = 4-phospho-L-aspartate + NADPH + H(+) [RHEA:24284]
Step 4 of 5: homoserine kinase (EC 2.7.1.39). Genes: thrB (TMO_2794, I3TPE4)
  L-homoserine + ATP = O-phospho-L-homoserine + ADP + H(+) [RHEA:13985]
Step 5 of 5: threonine synthase (EC 4.2.3.1). Genes: thrC (TMO_2804, I3TPF4)
  O-phospho-L-homoserine + H2O = L-threonine + phosphate [RHEA:10840]

Not placed at a step:
Other members. Genes: TMO_1943 (I3TLZ3)
